Organism: Oryza sativa ssp. indica
Source: MapMan bin assignment (PLAZA 5.0)

Genes assigned to this bin (10):
OsR498G0509847200.01, OsR498G0612891900.01, OsR498G1018869900.01, OsR498G0307245800.01, OsR498G0307336500.01, OsR498G0713731400.01, OsR498G0713895900.01, OsR498G0917479700.01, OsR498G0101999100.01, OsR498G0714136000.01

MapMan bin: Cell wall organisation > cellulose > cellulose synthase complex (CSC) > CSC components > cellulose synthase (CesA)
Identifier: 21.1.1.1.1
Parent bin: Cell wall organisation > cellulose > cellulose synthase complex (CSC) > CSC components
